TRNA-queuosine biosynthesis in Sporosarcina globispora

Class: tRNA modification. Proteins placed by automatic annotation (unreviewed entries).

Member: preQ1 synthase (EC 1.7.1.13). Genes: queF (AF332_25355, A0A0M0GK52)
  7-aminomethyl-7-carbaguanine + 2 NADP(+) = 7-cyano-7-carbaguanine + 2 NADPH + 3 H(+) [RHEA:13409]
Member: tRNA-guanosine(34) preQ1 transglycosylase (EC 2.4.2.29). Genes: tgt (AF332_08915, A0A0M0GBL9)
  7-aminomethyl-7-carbaguanine + guanosine(34) in tRNA = 7-aminomethyl-7-carbaguanosine(34) in tRNA + guanine [RHEA:24104]
Member: S-adenosylmethionine:tRNA ribosyltransferase-isomerase (EC 2.4.99.17). Genes: queA (AF332_08910, A0A0M0GBW3)
  7-aminomethyl-7-carbaguanosine(34) in tRNA + S-adenosyl-L-methionine = epoxyqueuosine(34) in tRNA + adenine + L-methionine + 2 H(+) [RHEA:32155]
